EMBL GEMs Pantoea septica LMG 5345: Transport, Inner Membrane (part 1 of 2)
Organism: Pantoea septica LMG 5345
273 reactions and 230 genes.
The model file names no subsystems; reactions are grouped by the subsystem or pathway that their identifiers have in BiGG, VMH, KEGG or MetaCyc, so a group may be only a fragment of its pathway.

reaction | equation | compartment | EC | gene rule | PMID
12DGR161tipp: 1,2 diacylglycerol transport via flipping (periplasm to cytoplasm, n-C16:1) | 1,2-Diacyl-sn-glycerol (dihexadec-9-enoyl, n-C16:1) [periplasm] → 1,2-Diacyl-sn-glycerol (dihexadec-9-enoyl, n-C16:1) [cytosol] | several | - | - | -
12DGR181tipp: 1,2 diacylglycerol transport via flipping (periplasm to cytoplasm, n-C18:1) | 1,2-Diacyl-sn-glycerol (dioctadec-11-enoyl, n-C18:1) [periplasm] → 1,2-Diacyl-sn-glycerol (dioctadec-11-enoyl, n-C18:1) [cytosol] | several | - | - | -
12PPDRtpp: (R)-Propane-1,2-diol facilitated transport (periplasm) | (R)-Propane-1,2-diol [periplasm] ⇌ (R)-Propane-1,2-diol [cytosol] | several | - | - | -
12PPDStpp: (S)-Propane-1,2-diol facilitated transport (periplasm) | (S)-Propane-1,2-diol [periplasm] ⇌ (S)-Propane-1,2-diol [cytosol] | several | - | - | -
14GLUCANabcpp: 1,4-alpha-D-glucan transport via ABC system (periplasm) | ATP [cytosol] + H2O [cytosol] + 1,4-alpha-D-glucan [periplasm] → 1,4-alpha-D-glucan [cytosol] + ADP [cytosol] + H+ [cytosol] + Phosphate [cytosol] | several | - | malK [WP_033755647_1] and WP_081876085.1 and WP_084885375.1 and WP_084885377.1 | -
2AGPA120tipp: 2-Acyl-sn-glycero-3-phosphatidate (n-C12:0) transporter via facilitated diffusion (periplasm) | 2-dodecanoyl-sn-glycerol 3-phosphate [periplasm] → 2-dodecanoyl-sn-glycerol 3-phosphate [cytosol] | several | - | WP_084882147.1 | -
2AGPA140tipp: 2-Acyl-sn-glycero-3-phosphatidate (n-C14:0) transporter via facilitated diffusion (periplasm) | 2-tetradecanoyl-sn-glycerol 3-phosphate [periplasm] → 2-tetradecanoyl-sn-glycerol 3-phosphate [cytosol] | several | - | WP_084882147.1 | -
2AGPA141tipp: 2-Acyl-sn-glycero-3-phosphatidate (n-C14:1) transporter via facilitated diffusion (periplasm) | 2-tetradec-7-enoyl-sn-glycerol 3-phosphate [periplasm] → 2-tetradec-7-enoyl-sn-glycerol 3-phosphate [cytosol] | several | - | WP_084882147.1 | -
2AGPA160tipp: 2-Acyl-sn-glycero-3-phosphatidate (n-C16:0) transporter via facilitated diffusion (periplasm) | 2-hexadecanoyl-sn-glycerol 3-phosphate [periplasm] → 2-hexadecanoyl-sn-glycerol 3-phosphate [cytosol] | several | - | WP_084882147.1 | -
2AGPA161tipp: 2-Acyl-sn-glycero-3-phosphatidate (n-C16:1) transporter via facilitated diffusion (periplasm) | 2-hexadec-9-enoyl-sn-glycerol 3-phosphate [periplasm] → 2-hexadec-9-enoyl-sn-glycerol 3-phosphate [cytosol] | several | - | WP_084882147.1 | -
2AGPA180tipp: 2-Acyl-sn-glycero-3-phosphatidate (n-C18:0) transporter via facilitated diffusion (periplasm) | 2-octadecanoyl-sn-glycerol 3-phosphate [periplasm] → 2-octadecanoyl-sn-glycerol 3-phosphate [cytosol] | several | - | WP_084882147.1 | -
2AGPA181tipp: 2-Acyl-sn-glycero-3-phosphatidate (n-C18:1) transporter via facilitated diffusion (periplasm) | 2-octadec-11-enoyl-sn-glycerol 3-phosphate [periplasm] → 2-octadec-11-enoyl-sn-glycerol 3-phosphate [cytosol] | several | - | WP_084882147.1 | -
2AGPE120tipp: 2-Acyl-sn-glycero-3-phosphoethanolamine (n-C12:0) transporter via facilitated diffusion (periplasm) | 2-Acyl-sn-glycero-3-phosphoethanolamine (n-C12:0) [periplasm] → 2-Acyl-sn-glycero-3-phosphoethanolamine (n-C12:0) [cytosol] | several | - | WP_084882147.1 | -
2AGPE140tipp: 2-Acyl-sn-glycero-3-phosphoethanolamine (n-C14:0) transporter via facilitated diffusion (periplasm) | 2-Acyl-sn-glycero-3-phosphoethanolamine (n-C14:0) [periplasm] → 2-Acyl-sn-glycero-3-phosphoethanolamine (n-C14:0) [cytosol] | several | - | WP_084882147.1 | -
2AGPE141tipp: 2-Acyl-sn-glycero-3-phosphoethanolamine (n-C14:1) transporter via facilitated diffusion (periplasm) | 2-Acyl-sn-glycero-3-phosphoethanolamine (n-C14:1) [periplasm] → 2-Acyl-sn-glycero-3-phosphoethanolamine (n-C14:1) [cytosol] | several | - | WP_084882147.1 | -
2AGPE160tipp: 2-Acyl-sn-glycero-3-phosphoethanolamine (n-C16:0) transporter via facilitated diffusion (periplasm) | 2-Acyl-sn-glycero-3-phosphoethanolamine (n-C16:0) [periplasm] → 2-Acyl-sn-glycero-3-phosphoethanolamine (n-C16:0) [cytosol] | several | - | WP_084882147.1 | -
2AGPE161tipp: 2-Acyl-sn-glycero-3-phosphoethanolamine (n-C16:1) transporter via facilitated diffusion (periplasm) | 2-Acyl-sn-glycero-3-phosphoethanolamine (n-C16:1) [periplasm] → 2-Acyl-sn-glycero-3-phosphoethanolamine (n-C16:1) [cytosol] | several | - | WP_084882147.1 | -
2AGPE180tipp: 2-Acyl-sn-glycero-3-phosphoethanolamine (n-C18:0) transporter via facilitated diffusion (periplasm) | 2-Acyl-sn-glycero-3-phosphoethanolamine (n-C18:0) [periplasm] → 2-Acyl-sn-glycero-3-phosphoethanolamine (n-C18:0) [cytosol] | several | - | WP_084882147.1 | -
2AGPE181tipp: 2-Acyl-sn-glycero-3-phosphoethanolamine (n-C18:1) transporter via facilitated diffusion (periplasm) | 2-Acyl-sn-glycero-3-phosphoethanolamine (n-C18:1) [periplasm] → 2-Acyl-sn-glycero-3-phosphoethanolamine (n-C18:1) [cytosol] | several | - | WP_084882147.1 | -
2AGPG120tipp: 2-Acyl-sn-glycero-3-phosphoglycerol (n-C12:0) transporter via facilitated diffusion (periplasm) | 2-Acyl-sn-glycero-3-phosphoglycerol (n-C12:0) [periplasm] → 2-Acyl-sn-glycero-3-phosphoglycerol (n-C12:0) [cytosol] | several | - | WP_084882147.1 | -
2AGPG140tipp: 2-Acyl-sn-glycero-3-phosphoglycerol (n-C14:0) transporter via facilitated diffusion (periplasm) | 2-Acyl-sn-glycero-3-phosphoglycerol (n-C14:0) [periplasm] → 2-Acyl-sn-glycero-3-phosphoglycerol (n-C14:0) [cytosol] | several | - | WP_084882147.1 | -
2AGPG141tipp: 2-Acyl-sn-glycero-3-phosphoglycerol (n-C14:1) transporter via facilitated diffusion (periplasm) | 2-Acyl-sn-glycero-3-phosphoglycerol (n-C14:1) [periplasm] → 2-Acyl-sn-glycero-3-phosphoglycerol (n-C14:1) [cytosol] | several | - | WP_084882147.1 | -
2AGPG160tipp: 2-Acyl-sn-glycero-3-phosphoglycerol (n-C16:0) transporter via facilitated diffusion (periplasm) | 2-Acyl-sn-glycero-3-phosphoglycerol (n-C16:0) [periplasm] → 2-Acyl-sn-glycero-3-phosphoglycerol (n-C16:0) [cytosol] | several | - | WP_084882147.1 | -
2AGPG161tipp: 2-Acyl-sn-glycero-3-phosphoglycerol (n-C16:1) transporter via facilitated diffusion (periplasm) | 2-Acyl-sn-glycero-3-phosphoglycerol (n-C16:1) [periplasm] → 2-Acyl-sn-glycero-3-phosphoglycerol (n-C16:1) [cytosol] | several | - | WP_084882147.1 | -
2AGPG180tipp: 2-Acyl-sn-glycero-3-phosphoglycerol (n-C18:0) transporter via facilitated diffusion (periplasm) | 2-Acyl-sn-glycero-3-phosphoglycerol (n-C18:0) [periplasm] → 2-Acyl-sn-glycero-3-phosphoglycerol (n-C18:0) [cytosol] | several | - | WP_084882147.1 | -
2AGPG181tipp: 2-Acyl-sn-glycero-3-phosphoglycerol (n-C18:1) transporter via facilitated diffusion (periplasm) | 2-Acyl-sn-glycero-3-phosphoglycerol (n-C18:1) [periplasm] → 2-Acyl-sn-glycero-3-phosphoglycerol (n-C18:1) [cytosol] | several | - | WP_084882147.1 | -
2DHGLCNkt_tpp: 2DHGLCNkt tpp | H+ [periplasm] + 2-Dehydro-D-gluconate [periplasm] → H+ [cytosol] + 2-Dehydro-D-gluconate [cytosol] | several | - | WP_084884291.1 | -
3_4DHBZ1t_pp: 3,4DHBZ1t LPAREN pp RPAREN | H+ [periplasm] + 3,4-Dihydroxybenzoate [periplasm] ⇌ H+ [cytosol] + 3,4-Dihydroxybenzoate [cytosol] | several | - | WP_084882111.1 | -
3HPPtpp: 3-hydroxypropionate transport via proton symport (periplasm) | 3-Hydroxypropanoate [cytosol] + H+ [cytosol] → 3-Hydroxypropanoate [periplasm] + H+ [periplasm] | several | - | - | -
3OXOADPt_pp: 3OXOADPt LPAREN pp RPAREN | H+ [periplasm] + 3-Oxoadipate [periplasm] ⇌ H+ [cytosol] + 3-Oxoadipate [cytosol] | several | - | WP_084885970.1 | -
4HOXPACt2pp: 4 hydroxyphenylacetate transport in via proton symport periplasm | H+ [periplasm] + 4-Hydroxyphenylacetate [periplasm] → H+ [cytosol] + 4-Hydroxyphenylacetate [cytosol] | several | - | WP_033789171.1 or WP_084881945.1 or WP_084882080.1 or WP_084884410.1 | -
5DGLCNt2rpp: 5-Dehydro-D-gluconate transport via proton symport, reversible (periplasm) | 5-Dehydro-D-gluconate [periplasm] + H+ [periplasm] ⇌ 5-Dehydro-D-gluconate [cytosol] + H+ [cytosol] | several | - | - | -
ACACt2pp: Acetoacetate transport via proton symport  (periplasm) | Acetoacetate [periplasm] + H+ [periplasm] ⇌ Acetoacetate [cytosol] + H+ [cytosol] | several | - | - | -
ACALDtpp: Acetaldehyde reversible transport (periplasm) | Acetaldehyde [periplasm] ⇌ Acetaldehyde [cytosol] | several | - | none (spontaneous) | -
ACGAptspp: N-Acetyl-D-glucosamine transport via PEP:Pyr PTS  (periplasm) | Phosphoenolpyruvate [cytosol] + N-Acetyl-D-glucosamine [periplasm] → N-Acetyl-D-glucosamine 6-phosphate [cytosol] + Pyruvate [cytosol] | several | - | (ptsH [WP_007889063_1] and WP_084885330.1) or (ptsH [WP_007889063_1] and crr [WP_033753703_1] and WP_084881838.1) or (ptsH [WP_007889063_1] and crr [WP_033753703_1] and WP_033791740.1 and WP_084881838.1) | -
ACMANAptspp: N-acetyl-D-mannosamine transport via PTS  (periplasm) | Phosphoenolpyruvate [cytosol] + N-Acetyl-D-mannosamine [periplasm] → N-Acetyl-D-mannosamine 6-phosphate [cytosol] + Pyruvate [cytosol] | several | - | (ptsH [WP_007889063_1] and WP_033791238.1 and WP_033791404.1 and WP_084882292.1) or (ptsH [WP_007889063_1] and WP_033791238.1 and WP_033791404.1 and WP_033791740.1 and WP_084882292.1) | -
ACNAMt2pp: N-acetylneuraminate proton symport (periplasm) | N-Acetylneuraminate [periplasm] + H+ [periplasm] → N-Acetylneuraminate [cytosol] + H+ [cytosol] | several | - | WP_033792966.1 | -
ACSERtpp: O-Acetyl-L-serine export via facilitated transport | O-Acetyl-L-serine [cytosol] → O-Acetyl-L-serine [periplasm] | several | - | WP_033793051.1 or WP_084886162.1 | -
ACt4pp: Na+/Acetate symport (periplasm) | Acetate [periplasm] + Sodium [periplasm] ⇌ Acetate [cytosol] + Sodium [cytosol] | several | - | WP_084884900.1 | -
ADEt2rpp: Adenine transport via proton symport (reversible) (periplasm) | Adenine [periplasm] + H+ [periplasm] ⇌ Adenine [cytosol] + H+ [cytosol] | several | - | WP_048781257.1 or WP_084883305.1 or WP_084883543.1 | -
ADNt2pp: Adenosine transport in via proton symport (periplasm) | Adenosine [periplasm] + H+ [periplasm] ⇌ Adenosine [cytosol] + H+ [cytosol] | several | - | WP_033791720.1 | -
AKGt2rpp: 2-oxoglutarate reversible transport via symport (periplasm) | 2-Oxoglutarate [periplasm] + H+ [periplasm] ⇌ 2-Oxoglutarate [cytosol] + H+ [cytosol] | several | - | WP_084883357.1 or WP_084885970.1 | -
ALAabcpp: L-alanine transport via ABC system (periplasm) | ATP [cytosol] + H2O [cytosol] + L-Alanine [periplasm] → ADP [cytosol] + L-Alanine [cytosol] + H+ [cytosol] + Phosphate [cytosol] | several | - | livF [WP_033753206_1] and FX113_RS01700 [WP_033753212_1] and livH [WP_033753535_1] and WP_033792646.1 and WP_084882218.1 | -
ALAALAabcpp: D-alanyl-D-alanine (DalaDala) transport via ABC system (periplasm) | ATP [cytosol] + H2O [cytosol] + D-Alanyl-D-alanine [periplasm] → ADP [cytosol] + D-Alanyl-D-alanine [cytosol] + H+ [cytosol] + Phosphate [cytosol] | several | - | (WP_033791899.1 and WP_033791909.1 and WP_084882059.1 and WP_084882060.1 and WP_084882269.1) or (WP_033791899.1 and WP_084882059.1 and WP_084882060.1 and WP_084882269.1 and WP_084882270.1) or (WP_033792814.1 and WP_033792815.1 and WP_033792816.1 and WP_033792817.1 and WP_084883632.1) | -
ALAt2pp: L-alanine transport in via proton symport (periplasm) | L-Alanine [periplasm] + H+ [periplasm] → L-Alanine [cytosol] + H+ [cytosol] | several | - | WP_084884013.1 | -
ALLTNt2rpp: Allantoin transport in via proton symport (periplasm) | Allantoin [periplasm] + H+ [periplasm] ⇌ Allantoin [cytosol] + H+ [cytosol] | several | - | WP_084886022.1 | -
ARBTptspp: Arbutin transport via PEP:Pyr PTS (periplasm) | Phosphoenolpyruvate [cytosol] + Arbutin [periplasm] → Arbutin 6-phosphate [cytosol] + Pyruvate [cytosol] | several | - | ptsH [WP_007889063_1] and WP_033791740.1 and WP_084886134.1 | -
ASNt2rpp: L-asparagine reversible transport via proton symport (periplasm) | L-Asparagine [periplasm] + H+ [periplasm] ⇌ L-Asparagine [cytosol] + H+ [cytosol] | several | - | WP_033791764.1 | -
ASO3t8pp: Arsenite efflux via ATP hydrolysis (periplasm) | Arsenite [cytosol] + ATP [cytosol] + H2O [cytosol] → ADP [cytosol] + H+ [cytosol] + Phosphate [cytosol] + Arsenite [periplasm] | several | 3.6.3.16 | FX113_RS20825 [WP_048781206_1] | -
ASO4rt2rpp: Arsenate reversible transport via symport (periplasm) | H+ [periplasm] + Arsenate [periplasm] ⇌ Arsenate [cytosol] + H+ [cytosol] | several | - | - | -
ASPabcpp: L-aspartate transport via ABC system (periplasm) | ATP [cytosol] + H2O [cytosol] + L-Aspartate [periplasm] → ADP [cytosol] + L-Aspartate [cytosol] + H+ [cytosol] + Phosphate [cytosol] | several | 3.6.3.21 | (gltK [WP_033751813_1] and WP_033788919.1 and WP_033788922.1 and WP_033788924.1) or (WP_033792386.1 and WP_033792388.1 and WP_084883070.1 and WP_084883075.1) | -
ASPt2_2pp: Aspartate transport via proton symport (2 H) (periplasm) | L-Aspartate [periplasm] + 2 H+ [periplasm] → L-Aspartate [cytosol] + 2 H+ [cytosol] | several | - | WP_033793078.1 | -
ASPt2_3pp: L-asparate transport via proton symport (3 H) (periplasm) | L-Aspartate [periplasm] + 3 H+ [periplasm] → L-Aspartate [cytosol] + 3 H+ [cytosol] | several | - | WP_084885246.1 | -
ASPt2pp: L-aspartate transport in via proton symport (periplasm) | L-Aspartate [periplasm] + H+ [periplasm] → L-Aspartate [cytosol] + H+ [cytosol] | several | - | WP_033793215.1 | -
BALAt2pp: Beta-alanine transport in via proton symport (periplasm) | Beta-Alanine [periplasm] + H+ [periplasm] → Beta-Alanine [cytosol] + H+ [cytosol] | several | - | WP_084884013.1 | -
BUTSO3abcpp: Butanesulfonate transport via ABC system (periplasm) | ATP [cytosol] + H2O [cytosol] + Butanesulfonate [periplasm] → ADP [cytosol] + Butanesulfonate [cytosol] + H+ [cytosol] + Phosphate [cytosol] | several | - | (WP_033789312.1 and WP_084882051.1 and WP_084884071.1) or (WP_033789312.1 and WP_084884065.1 and WP_084884071.1) or (WP_084886155.1 and WP_084886158.1 and WP_084886160.1) | -
BUTt2rpp: Butyrate transport via proton symport, reversible (periplasm) | Butyrate (n-C4:0) [periplasm] + H+ [periplasm] ⇌ Butyrate (n-C4:0) [cytosol] + H+ [cytosol] | several | - | - | -
CGLYabcpp: L-Cysteinylglycine (Cys-Gly) transport via ABC system (periplasm) | ATP [cytosol] + H2O [cytosol] + Cys-Gly [periplasm] → ADP [cytosol] + Cys-Gly [cytosol] + H+ [cytosol] + Phosphate [cytosol] | several | - | WP_033792814.1 and WP_033792815.1 and WP_033792816.1 and WP_033792817.1 and WP_084883632.1 | -
CHLabcpp: Choline transport via ABC system (periplasm) | ATP [cytosol] + H2O [cytosol] + Choline [periplasm] → ADP [cytosol] + Choline [cytosol] + H+ [cytosol] + Phosphate [cytosol] | several | - | (osmW [WP_033747177_1] and WP_084882090.1 and WP_084882091.1) or (WP_084882089.1 and WP_084882090.1 and WP_084882091.1) or (WP_033789140.1 and WP_033789142.1 and WP_084885632.1 and WP_084885636.1) | -
CHTBSptspp: Chitobiose transport via PEP:Pyr PTS (periplasm) | Phosphoenolpyruvate [cytosol] + N,N'-diacetylchitobiose [periplasm] → Diacetylchitobiose-6-phosphate [cytosol] + Pyruvate [cytosol] | several | - | WP_033791740.1 | -
CITt_kt: CITt kt | Citrate [periplasm] + H+ [periplasm] → Citrate [cytosol] + H+ [cytosol] | several | - | WP_033790093.1 | -
CO2tpp: CO2 transporter via diffusion (periplasm) | CO2 [periplasm] ⇌ CO2 [cytosol] | several | - | none (spontaneous) | -
CRNabcpp: L-carnitine transport via ABC system (periplasm) | ATP [cytosol] + H2O [cytosol] + L-Carnitine [periplasm] → ADP [cytosol] + L-Carnitine [cytosol] + H+ [cytosol] + Phosphate [cytosol] | several | - | (osmW [WP_033747177_1] and WP_084882090.1 and WP_084882091.1) or (WP_033791929.1 and WP_033791931.1 and WP_084885985.1) or (WP_084882089.1 and WP_084882090.1 and WP_084882091.1) | -
CRNt2rpp: L-carnitine outward transport (H+ antiport) | L-Carnitine [periplasm] + H+ [periplasm] ⇌ L-Carnitine [cytosol] + H+ [cytosol] | several | - | proP [WP_033753283_1] or WP_084881966.1 | -
CRNDabcpp: D-carnitine transport via ABC system (periplasm) | ATP [cytosol] + H2O [cytosol] + D-Carnitine [periplasm] → ADP [cytosol] + D-Carnitine [cytosol] + H+ [cytosol] + Phosphate [cytosol] | several | - | WP_033791929.1 and WP_033791931.1 and WP_084885985.1 | -
CRNDt2rpp: D-carnitine outward transport (H+ antiport) | D-Carnitine [periplasm] + H+ [periplasm] ⇌ D-Carnitine [cytosol] + H+ [cytosol] | several | - | proP [WP_033753283_1] or WP_084881966.1 | -
CTBTabcpp: Crotonobetaine transport via ABC system (periplasm) | ATP [cytosol] + H2O [cytosol] + Crotonobetaine [periplasm] → ADP [cytosol] + Crotonobetaine [cytosol] + H+ [cytosol] + Phosphate [cytosol] | several | - | WP_033791929.1 and WP_033791931.1 and WP_084885985.1 | -
CTBTt2rpp: Cronobetaine outward transport (H+ antiport) | Crotonobetaine [periplasm] + H+ [periplasm] ⇌ Crotonobetaine [cytosol] + H+ [cytosol] | several | - | proP [WP_033753283_1] or WP_084881966.1 | -
CYSDabcpp: D-cysteine uptake via ABC system (periplasm) | ATP [cytosol] + H2O [cytosol] + D-Cysteine [periplasm] → ADP [cytosol] + D-Cysteine [cytosol] + H+ [cytosol] + Phosphate [cytosol] | several | - | - | -
CYTDt2pp: Cytidine transport in via proton symport (periplasm) | Cytidine [periplasm] + H+ [periplasm] ⇌ Cytidine [cytosol] + H+ [cytosol] | several | - | WP_033791720.1 | -
DADNt2pp: Deoxyadenosine transport in via proton symport (periplasm) | Deoxyadenosine [periplasm] + H+ [periplasm] → Deoxyadenosine [cytosol] + H+ [cytosol] | several | - | WP_033791720.1 | -
DALAt2pp: D-alanine transport in via proton symport (periplasm) | D-Alanine [periplasm] + H+ [periplasm] → D-Alanine [cytosol] + H+ [cytosol] | several | - | WP_084884013.1 | -
DCYTt2pp: Deoxycytidine transport in via proton symport (periplasm) | Deoxycytidine [periplasm] + H+ [periplasm] → Deoxycytidine [cytosol] + H+ [cytosol] | several | - | WP_033791720.1 | -
DDGLCNt2rpp: 2-dehydro-3-deoxy-D-gluconate transport via proton symport, reversible (periplasm) | 2-Dehydro-3-deoxy-D-gluconate [periplasm] + H+ [periplasm] ⇌ 2-Dehydro-3-deoxy-D-gluconate [cytosol] + H+ [cytosol] | several | - | WP_084883654.1 | -
DHAtpp: Dihydroxyacetone transport via facilitated diffusion (periplasm) | Dihydroxyacetone [periplasm] ⇌ Dihydroxyacetone [cytosol] | several | - | - | -
D_LACt2pp: D-lactate transport via proton symport (periplasm) | H+ [periplasm] + D-Lactate [periplasm] ⇌ H+ [cytosol] + D-Lactate [cytosol] | several | - | lldP [WP_033755975_1] or WP_051563634.1 | -
DRIBtpp: Deoxy D ribose transport via proton symport periplasm | H+ [periplasm] + Deoxyribose [periplasm] ⇌ H+ [cytosol] + Deoxyribose [cytosol] | several | - | WP_084884917.1 | -
DSERt2pp: D-serine transport in via proton symport (periplasm) | H+ [periplasm] + D-Serine [periplasm] → H+ [cytosol] + D-Serine [cytosol] | several | - | WP_084884013.1 | -
DURIt2pp: Deoxyuridine transport in via proton symport (periplasm) | Deoxyuridine [periplasm] + H+ [periplasm] → Deoxyuridine [cytosol] + H+ [cytosol] | several | - | WP_033791720.1 | -
DXYLUDtpp: 1-deoxy-d-xyluose transport | H+ [periplasm] + 1-deoxy-D-xylulose [periplasm] → 1-deoxy-D-xylulose [cytosol] + H+ [cytosol] | several | - | - | -
ETHAt2pp: Ethanolamine transport in via proton symport | Ethanolamine [periplasm] + H+ [periplasm] → Ethanolamine [cytosol] + H+ [cytosol] | several | - | - | -
ETHSO3abcpp: Ethanesulfonate transport via ABC system (periplasm) | ATP [cytosol] + H2O [cytosol] + Ethanesulfonate [periplasm] → ADP [cytosol] + Ethanesulfonate [cytosol] + H+ [cytosol] + Phosphate [cytosol] | several | - | (WP_033789312.1 and WP_033792176.1 and WP_084884071.1) or (WP_033789312.1 and WP_084882051.1 and WP_084884071.1) or (WP_033789312.1 and WP_084884065.1 and WP_084884071.1) | -
ETOHtrpp: Ethanol reversible transport via diffusion (periplasm) | Ethanol [periplasm] ⇌ Ethanol [cytosol] | several | - | none (spontaneous) | -
F6Pt6_2pp: Fructose-6-phosphate transport via phosphate antiport (periplasm) | 2 Phosphate [cytosol] + D-Fructose 6-phosphate [periplasm] → D-Fructose 6-phosphate [cytosol] + 2 Phosphate [periplasm] | several | - | - | -
FALDtpp: Formaldehyde transport via diffusion (periplasm) | Formaldehyde [periplasm] ⇌ Formaldehyde [cytosol] | several | - | none (spontaneous) | -
FE2Gabcpp: Iron (II) transport via ABC system (GTP) (periplasm) | GTP [cytosol] + H2O [cytosol] + Fe2+ [periplasm] → Fe2+ [cytosol] + GDP [cytosol] + H+ [cytosol] + Phosphate [cytosol] | several | - | WP_033789708.1 | -
FE3Gabcpp: Iron (III) transport via ABC system (GTP) (periplasm) | GTP [cytosol] + H2O [cytosol] + Fe3+ [periplasm] → Fe3+ [cytosol] + GDP [cytosol] + H+ [cytosol] + Phosphate [cytosol] | several | - | WP_033789708.1 | -
FEENTER2tpp: Enterochelin transport2 via ABC system periplasm | ATP [cytosol] + Enterochelin [cytosol] + H2O [cytosol] → ADP [cytosol] + H+ [cytosol] + Phosphate [cytosol] + Enterochelin [periplasm] | several | - | WP_084882126.1 | -
FEENTERtpp: Enterochelin transport (secretion) | Enterochelin [cytosol] + H+ [periplasm] → H+ [cytosol] + Enterochelin [periplasm] | several | - | WP_084884445.1 | -
FOAMtrpp: Formamide transport | Formamide [cytosol] ⇌ Formamide [periplasm] | several | - | - | -
FRUpts2pp: Fructose transport via PEP:Pyr PTS (f6p generating) (periplasm) | Phosphoenolpyruvate [cytosol] + D-Fructose [periplasm] → D-Fructose 6-phosphate [cytosol] + Pyruvate [cytosol] | several | - | (ptsH [WP_007889063_1] and WP_033791238.1 and WP_033791404.1 and WP_084882292.1) or (ptsH [WP_007889063_1] and WP_033791238.1 and WP_033791404.1 and WP_033791740.1 and WP_084882292.1) | -
FRUptspp: D-fructose transport via PEP:Pyr PTS (periplasm) | Phosphoenolpyruvate [cytosol] + D-Fructose [periplasm] → D-Fructose 1-phosphate [cytosol] + Pyruvate [cytosol] | several | - | (ptsH [WP_007889063_1] and WP_033791602.1 and WP_033791604.1) or (ptsH [WP_007889063_1] and WP_033791602.1 and WP_033791604.1 and WP_033791740.1) | -
FRUURt2rpp: D-fructuronate transport via proton symport, reversible (periplasm) | D-Fructuronate [periplasm] + H+ [periplasm] ⇌ D-Fructuronate [cytosol] + H+ [cytosol] | several | - | - | -
FUCtpp: L-fucose transport via proton symport (periplasm) | L-Fucose [periplasm] + H+ [periplasm] ⇌ L-Fucose [cytosol] + H+ [cytosol] | several | - | - | -
FUMt2_2pp: Fumarate transport via proton symport (2 H) (periplasm) | Fumarate [periplasm] + 2 H+ [periplasm] → Fumarate [cytosol] + 2 H+ [cytosol] | several | - | WP_033793078.1 | -
SUCFUMtpp: Succinate:fumarate antiporter (periplasm) | Succinate [cytosol] + Fumarate [periplasm] ⇌ Fumarate [cytosol] + Succinate [periplasm] | several | - | WP_084885246.1 | -
SUCCt2_2pp: Succinate transport via proton symport (2 H) (periplasm) | 2 H+ [periplasm] + Succinate [periplasm] → 2 H+ [cytosol] + Succinate [cytosol] | several | - | WP_033793078.1 | -
TARTRt7pp: Tartrate/succinate antiporter (periplasm) | Succinate [cytosol] + L-tartrate [periplasm] ⇌ L-tartrate [cytosol] + Succinate [periplasm] | several | - | WP_084268147.1 | -
SUCCt2_3pp: Succintate transport via proton symport (3 H) (periplasm) | 3 H+ [periplasm] + Succinate [periplasm] → 3 H+ [cytosol] + Succinate [cytosol] | several | - | WP_084885246.1 | -
FUMt2_3pp: Fumarate transport via proton symport (3 H) (periplasm) | Fumarate [periplasm] + 3 H+ [periplasm] → Fumarate [cytosol] + 3 H+ [cytosol] | several | - | WP_084885246.1 | -
G3PCabcpp: Sn-glycerol-3-phosphocholine transport via ABC system (periplasm) | ATP [cytosol] + H2O [cytosol] + Sn-Glycero-3-phosphocholine [periplasm] → ADP [cytosol] + Sn-Glycero-3-phosphocholine [cytosol] + H+ [cytosol] + Phosphate [cytosol] | several | - | (WP_033792641.1 and WP_033792642.1 and WP_084882215.1 and WP_084882216.1) or (WP_033792642.1 and WP_084882215.1 and WP_084882216.1 and WP_084884846.1) | -
G3PEabcpp: Sn-glycerol-3-phosphoethanolamine transport via ABC system (periplasm) | ATP [cytosol] + H2O [cytosol] + Sn-Glycero-3-phosphoethanolamine [periplasm] → ADP [cytosol] + Sn-Glycero-3-phosphoethanolamine [cytosol] + H+ [cytosol] + Phosphate [cytosol] | several | - | (WP_033792641.1 and WP_033792642.1 and WP_084882215.1 and WP_084882216.1) or (WP_033792642.1 and WP_084882215.1 and WP_084882216.1 and WP_084884846.1) | -
G3PGabcpp: Sn-glycerol-3-phosphoglycerol transport via ABC system (periplasm) | ATP [cytosol] + H2O [cytosol] + Glycerophosphoglycerol [periplasm] → ADP [cytosol] + Glycerophosphoglycerol [cytosol] + H+ [cytosol] + Phosphate [cytosol] | several | - | (WP_033792641.1 and WP_033792642.1 and WP_084882215.1 and WP_084882216.1) or (WP_033792642.1 and WP_084882215.1 and WP_084882216.1 and WP_084884846.1) | -
G3PIabcpp: Sn-glycerol-3-phosphoethanolamine transport via ABC system (periplasm) | ATP [cytosol] + H2O [cytosol] + Sn-Glycero-3-phospho-1-inositol [periplasm] → ADP [cytosol] + Sn-Glycero-3-phospho-1-inositol [cytosol] + H+ [cytosol] + Phosphate [cytosol] | several | - | (WP_033792641.1 and WP_033792642.1 and WP_084882215.1 and WP_084882216.1) or (WP_033792642.1 and WP_084882215.1 and WP_084882216.1 and WP_084884846.1) | -
G3PSabcpp: Sn-glycerol-3-phosphoserine transport via ABC system (periplasm) | ATP [cytosol] + H2O [cytosol] + Glycerophosphoserine [periplasm] → ADP [cytosol] + Glycerophosphoserine [cytosol] + H+ [cytosol] + Phosphate [cytosol] | several | - | (WP_033792641.1 and WP_033792642.1 and WP_084882215.1 and WP_084882216.1) or (WP_033792642.1 and WP_084882215.1 and WP_084882216.1 and WP_084884846.1) | -
GALabcpp: D-galactose transport via ABC system (periplasm) | ATP [cytosol] + H2O [cytosol] + D-Galactose [periplasm] → ADP [cytosol] + D-Galactose [cytosol] + H+ [cytosol] + Phosphate [cytosol] | several | 3.6.3.17 | (WP_033791577.1 and WP_084883810.1 and WP_084883813.1) or (WP_033789909.1 and WP_033789912.1 and WP_033789913.1 and WP_084882024.1) | -
GALCTNLt2pp: L-galactonate transport via proton symport (periplasm) | L-Galactonate [periplasm] + H+ [periplasm] → L-Galactonate [cytosol] + H+ [cytosol] | several | - | WP_084882262.1 | -
GALCTNt2pp: D-galactonate transport via proton symport (periplasm) | D-Galactonate [periplasm] + H+ [periplasm] → D-Galactonate [cytosol] + H+ [cytosol] | several | - | WP_084884724.1 | -
GALCTt2rpp: D-galactarte transport via proton symport, reversible (periplasm) | D-Galactarate [periplasm] + H+ [periplasm] ⇌ D-Galactarate [cytosol] + H+ [cytosol] | several | - | WP_084882249.1 or WP_084885039.1 | -
GALt2pp: D-galactose transport in via proton symport (periplasm) | D-Galactose [periplasm] + H+ [periplasm] → D-Galactose [cytosol] + H+ [cytosol] | several | - | FX113_RS18720 [WP_033752553_1] | -
GALTptspp: Galactitol transport via PEP:Pyr PTS (periplasm) | Phosphoenolpyruvate [cytosol] + Galactitol [periplasm] → Galactitol 1-phosphate [cytosol] + Pyruvate [cytosol] | several | - | - | -
GALURt2rpp: D-galacturonate transport via proton symport, reversible (periplasm) | D-Galacturonate [periplasm] + H+ [periplasm] ⇌ D-Galacturonate [cytosol] + H+ [cytosol] | several | - | WP_033792349.1 | -
GAM6Pt6_2pp: D-Glucosamine 6-phosphate transport via phosphate antiport (periplasm) | 2 Phosphate [cytosol] + D-Glucosamine 6-phosphate [periplasm] → D-Glucosamine 6-phosphate [cytosol] + 2 Phosphate [periplasm] | several | - | - | -
GAMptspp: D-glucosamine transport via PEP:Pyr PTS (periplasm) | Phosphoenolpyruvate [cytosol] + D-Glucosamine [periplasm] → D-Glucosamine 6-phosphate [cytosol] + Pyruvate [cytosol] | several | - | (ptsH [WP_007889063_1] and WP_033791238.1 and WP_033791404.1 and WP_084882292.1) or (ptsH [WP_007889063_1] and WP_033791238.1 and WP_033791404.1 and WP_033791740.1 and WP_084882292.1) | -
GLCabcpp: D-glucose transport via ABC system (periplasm) | ATP [cytosol] + H2O [cytosol] + D-Glucose [periplasm] → ADP [cytosol] + D-Glucose [cytosol] + H+ [cytosol] + Phosphate [cytosol] | several | 3.6.3.17 | WP_033791577.1 and WP_084883810.1 and WP_084883813.1 | -
GLCNt2rpp: D-gluconate transport via proton symport, reversible (periplasm) | D-Gluconate [periplasm] + H+ [periplasm] ⇌ D-Gluconate [cytosol] + H+ [cytosol] | several | - | WP_033788895.1 or WP_084883141.1 or WP_084886241.1 | -
GLCptspp: D-glucose transport via PEP:Pyr PTS (periplasm) | Phosphoenolpyruvate [cytosol] + D-Glucose [periplasm] → D-Glucose 6-phosphate [cytosol] + Pyruvate [cytosol] | several | - | (ptsH [WP_007889063_1] and crr [WP_033753703_1]) or (ptsH [WP_007889063_1] and crr [WP_033753703_1] and WP_084881838.1) or (ptsH [WP_007889063_1] and crr [WP_033753703_1] and WP_033789923.1 and WP_033791740.1) or (ptsH [WP_007889063_1] and crr [WP_033753703_1] and WP_033791740.1 and WP_084881838.1) or (ptsH [WP_007889063_1] and WP_033791238.1 and WP_033791404.1 and WP_084882292.1) or (ptsH [WP_007889063_1] and WP_033791238.1 and WP_033791404.1 and WP_033791740.1 and WP_084882292.1) | -
GLCRt2rpp: D-glucarate transport via proton symport, reversible (periplasm) | D-Glucarate [periplasm] + H+ [periplasm] ⇌ D-Glucarate [cytosol] + H+ [cytosol] | several | - | WP_084882249.1 or WP_084885039.1 | -
GLCt2pp: D-glucose transport in via proton symport (periplasm) | D-Glucose [periplasm] + H+ [periplasm] → D-Glucose [cytosol] + H+ [cytosol] | several | - | FX113_RS18720 [WP_033752553_1] | -
GLCURt2rpp: D-glucuronate transport via proton symport, reversible (periplasm) | D-Glucuronate [periplasm] + H+ [periplasm] ⇌ D-Glucuronate [cytosol] + H+ [cytosol] | several | - | WP_033792349.1 or WP_084883654.1 | -
GLNabcpp: L-glutamine transport via ABC system (periplasm) | ATP [cytosol] + H2O [cytosol] + L-Glutamine [periplasm] → ADP [cytosol] + L-Glutamine [cytosol] + H+ [cytosol] + Phosphate [cytosol] | several | 3.6.3.21 | (WP_033788903.1 and WP_084884359.1) or (WP_033789181.1 and WP_033789185.1 and WP_033789186.1) | -
GLUabcpp: L-glutamate transport via ABC system (periplasm) | ATP [cytosol] + H2O [cytosol] + L-Glutamate [periplasm] → ADP [cytosol] + L-Glutamate [cytosol] + H+ [cytosol] + Phosphate [cytosol] | several | 3.6.3.21 | (gltK [WP_033751813_1] and WP_033788919.1 and WP_033788922.1 and WP_033788924.1) or (WP_033792386.1 and WP_033792388.1 and WP_084883070.1 and WP_084883075.1) | -
GLUt2rpp: L-glutamate transport via proton symport, reversible (periplasm) | L-Glutamate [periplasm] + H+ [periplasm] ⇌ L-Glutamate [cytosol] + H+ [cytosol] | several | - | WP_033793215.1 | -
GLYALDtpp: Glyceraldehyde facilitated diffusion (periplasm) | D-Glyceraldehyde [periplasm] ⇌ D-Glyceraldehyde [cytosol] | several | - | FX113_RS03500 [WP_033754419_1] | -
GLYBabcpp: Glycine betaine transport via ABC system (periplasm) | ATP [cytosol] + H2O [cytosol] + Glycine betaine [periplasm] → ADP [cytosol] + Glycine betaine [cytosol] + H+ [cytosol] + Phosphate [cytosol] | several | - | (WP_033789142.1 and WP_084885636.1) or (osmW [WP_033747177_1] and WP_084882090.1 and WP_084882091.1) or (WP_084882089.1 and WP_084882090.1 and WP_084882091.1) or (WP_033789140.1 and WP_033789142.1 and WP_084885632.1 and WP_084885636.1) | -
GLYBt2pp: Glycine betaine transport via proton symport (periplasm) | Glycine betaine [periplasm] + H+ [periplasm] → Glycine betaine [cytosol] + H+ [cytosol] | several | - | proP [WP_033753283_1] | -
GLYC2Pabcpp: Sn-Glycerol 2-phosphate transport via ABC system (periplasm) | ATP [cytosol] + H2O [cytosol] + Glycerol 2-phosphate [periplasm] → ADP [cytosol] + Glycerol 2-phosphate [cytosol] + H+ [cytosol] + Phosphate [cytosol] | several | - | (WP_033792641.1 and WP_033792642.1 and WP_084882215.1 and WP_084882216.1) or (WP_033792642.1 and WP_084882215.1 and WP_084882216.1 and WP_084884846.1) | -
GLYC3Pabcpp: Sn-Glycerol 3-phosphate transport via ABC system (periplasm) | ATP [cytosol] + H2O [cytosol] + Glycerol 3-phosphate [periplasm] → ADP [cytosol] + Glycerol 3-phosphate [cytosol] + H+ [cytosol] + Phosphate [cytosol] | several | 3.6.3.20 | (WP_033792641.1 and WP_033792642.1 and WP_084882215.1 and WP_084882216.1) or (WP_033792642.1 and WP_084882215.1 and WP_084882216.1 and WP_084884846.1) | -
GLYC3Pt6pp: Glycerol-3-phosphate : phosphate antiporter (periplasm) | Phosphate [cytosol] + Glycerol 3-phosphate [periplasm] → Glycerol 3-phosphate [cytosol] + Phosphate [periplasm] | several | - | WP_033793118.1 | -
GLYCAt2rpp: D-glycerate transport via proton symport, reversible (periplasm) | (R)-Glycerate [periplasm] + H+ [periplasm] ⇌ (R)-Glycerate [cytosol] + H+ [cytosol] | several | - | WP_084882249.1 or WP_084885039.1 | -
GLYCLTt2rpp: Glycolate transport via proton symport, reversible (periplasm) | Glycolate [periplasm] + H+ [periplasm] ⇌ Glycolate [cytosol] + H+ [cytosol] | several | - | lldP [WP_033755975_1] or WP_051563634.1 | -
GLYCLTt4pp: Glycolate transport via sodium symport (periplasm) | Glycolate [periplasm] + Sodium [periplasm] → Glycolate [cytosol] + Sodium [cytosol] | several | - | WP_084884900.1 | -
GLYCtpp: Glycerol transport via channel (periplasm) | Glycerol [cytosol] ⇌ Glycerol [periplasm] | several | - | FX113_RS03500 [WP_033754419_1] (can also be spontaneous) | -
GLYt2pp: Glycine transport in via proton symport (periplasm) | Glycine [periplasm] + H+ [periplasm] → Glycine [cytosol] + H+ [cytosol] | several | - | WP_084884013.1 | -
GUAt2pp: Guanine transport in via proton symport (periplasm) | Guanine [periplasm] + H+ [periplasm] → Guanine [cytosol] + H+ [cytosol] | several | - | WP_084883543.1 | -
GUAtpp: Guanine transport via diffusion (periplasm) | Guanine [periplasm] ⇌ Guanine [cytosol] | several | - | WP_084882092.1 | -
H2Otpp: H2O transport via diffusion (periplasm) | H2O [periplasm] ⇌ H2O [cytosol] | several | - | none (spontaneous) | -
H2St1pp: H2s transport (periplasm) | Hydrogen sulfide [cytosol] → Hydrogen sulfide [periplasm] | several | - | none (spontaneous) | -
HEXt2rpp: Hexanoate transport via proton symport, reversible (periplasm) | H+ [periplasm] + Hexanoate (n-C6:0) [periplasm] ⇌ H+ [cytosol] + Hexanoate (n-C6:0) [cytosol] | several | - | - | -
HISabcpp: L-histidine transport via ABC system (periplasm) | ATP [cytosol] + H2O [cytosol] + L-Histidine [periplasm] → ADP [cytosol] + H+ [cytosol] + L-Histidine [cytosol] + Phosphate [cytosol] | several | 3.6.3.21 | (WP_033788903.1 and WP_084884359.1) or (WP_033791655.1 and WP_033791656.1 and WP_033791657.1 and WP_084882505.1) or (WP_033792386.1 and WP_033792388.1 and WP_084883070.1 and WP_084883075.1) | -
HISt2rpp: L-histidine reversible transport via proton symport (periplasm) | H+ [periplasm] + L-Histidine [periplasm] ⇌ H+ [cytosol] + L-Histidine [cytosol] | several | - | WP_033793508.1 | -
HOMt2pp: L-homoserineserine efflux via proton symport | L-Homoserine [cytosol] + H+ [periplasm] → H+ [cytosol] + L-Homoserine [periplasm] | several | - | rhtB [WP_033754609_1] or WP_033789190.1 | -
ICITt_kt: ICITt kt | H+ [periplasm] + Isocitrate [periplasm] ⇌ H+ [cytosol] + Isocitrate [cytosol] | several | - | WP_033790093.1 | -
IDONt2rpp: L-idonate transport via proton symport, reversible (periplasm) | H+ [periplasm] + L-Idonate [periplasm] ⇌ H+ [cytosol] + L-Idonate [cytosol] | several | 3.6.3 | - | -
ILEabcpp: L-isoleucine transport via ABC system (periplasm) | ATP [cytosol] + H2O [cytosol] + L-Isoleucine [periplasm] → ADP [cytosol] + H+ [cytosol] + L-Isoleucine [cytosol] + Phosphate [cytosol] | several | - | (WP_033792386.1 and WP_033792388.1 and WP_084883070.1 and WP_084883075.1) or (livF [WP_033753206_1] and FX113_RS01700 [WP_033753212_1] and livH [WP_033753535_1] and WP_033792646.1 and WP_084882218.1) or (WP_033791395.1 and WP_084883272.1 and WP_084883275.1 and WP_084883278.1 and WP_084883309.1) | -